# Protein biosynthesis > organelle machinery > peptide deformylation

Organism: Erigeron canadensis
Source: MapMan bin assignment (PLAZA 5.0)

Protein biosynthesis > organelle machinery > peptide deformylation > formylmethionine deformylase (PDF) (11):
ECA232G3489, ECA233G1751, ECA234G1027, ECA234G2450, ECA238G0132, ECA238G0294, ECA238G2546, ECA238G4104, ECA240G0712, ECA246G2906, ECA248G1182

Identifier: 17.7.6
Parent bin: Protein biosynthesis > organelle machinery
Child terms with annotated genes: Protein biosynthesis > organelle machinery > peptide deformylation > formylmethionine deformylase (PDF) (11)
